# Nucleotide excision repair - Hydrogenobaculum sp. Y04AAS1
KEGG pathway hya03420
Organism: Hydrogenobaculum sp. Y04AAS1 (Prokaryotes > Bacteria > Aquificota > Hydrogenobaculum)
The steps and any description are KEGG's general ones. This genome's genes are matched to them by orthology.
Class: Genetic Information Processing > Replication and repair

Genes
  HY04AAS1_1194: excinuclease ABC, A subunit [K03701]
  HY04AAS1_0835: excinuclease ABC, B subunit [K03702]
  HY04AAS1_1246: excinuclease ABC, C subunit [K03703]
  HY04AAS1_1455: UvrD/REP helicase [K03657; EC 5.6.2.4]
  HY04AAS1_0894: DNA ligase, NAD-dependent [K01972; EC 6.5.1.2]
